Protein biosynthesis > ribosome biogenesis > small ribosomal subunit (SSU) > SSU proteome > component RPS24
Triticum turgidum, MapMan bin assignment (PLAZA 5.0)

Identifier: 17.1.3.1.25
Parent bin: Protein biosynthesis > ribosome biogenesis > small ribosomal subunit (SSU) > SSU proteome

Genes assigned to this bin (6):
TRITD3Av1G186530, TRITD3Bv1G169160, TRITD6Av1G091330, TRITD6Bv1G105750, TRITD7Av1G191540, TRITD7Bv1G152640
